L-proline degradation into L-glutamate in Piliocolobus tephrosceles

Class: Amino-acid degradation. Proteins placed by automatic annotation (unreviewed entries).

Sub-pathway: L-glutamate from L-proline
Step 2 of 2: L-glutamate gamma-semialdehyde dehydrogenase (EC 1.2.1.88). Genes: ENSPTEG00000002291.1 (A0A8C9GB25)
  L-glutamate 5-semialdehyde + NAD(+) + H2O = L-glutamate + NADH + 2 H(+) [RHEA:30235]
